Pathway: Starch and sucrose metabolism - Planococcus shixiaomingii
KEGG pathway pshx00500
Organism: Planococcus shixiaomingii (Prokaryotes > Bacteria > Bacilli > Planococcus)
Genes are placed on KEGG's reference pathway by orthology. The organism may not use every step.
Only part of this genome's gene assignments is listed here.
Class: Metabolism > Carbohydrate metabolism

[Glycogen biosynthesis, glucose-1P => glycogen/starch (module M00854, complete in this genome)]
Step 1: D-Glucose 1-phosphate => UDP-glucose. UTP + D-Glucose 1-phosphate <=> Diphosphate + UDP-glucose (R00289, EC 2.7.7.9). Catalysed by UTP--glucose-1-phosphate uridylyltransferase: galU (QWY21_14450).
Step 2: UDP-glucose => Amylose. Reaction R00292.
Step 3: From the substrate of step 1: D-Glucose 1-phosphate => ADP-glucose. ATP + D-Glucose 1-phosphate <=> Diphosphate + ADP-glucose (R00948, EC 2.7.7.27). Catalysed by glucose-1-phosphate adenylyltransferase: QWY21_01675, QWY21_01680.
Step 4: ADP-glucose => Amylose. ADP-glucose + Amylose <=> ADP + Amylose (R02421, EC 2.4.1.21). Catalysed by starch synthase: glgA (QWY21_01685).
Step 5: Amylose <=> Starch (R02110, EC 2.4.1.18). Catalysed by 1,4-alpha-glucan branching enzyme: glgB (QWY21_01670).

[Glycogen degradation, glycogen => glucose-6P (module M00855, partly present)]
Step 1: Starch => D-Glucose 1-phosphate. Starch + Orthophosphate <=> Amylose + D-Glucose 1-phosphate (R02111, EC 2.4.1.1). Catalysed by glycogen phosphorylase: glgP (QWY21_01690).
Step 2: D-Glucose 1-phosphate <=> D-Glucose 6-phosphate (R08639, EC 5.4.2.2). Catalysed by phosphoglucomutase: QWY21_05755.

[Further reactions]
D-Glucose => D-Glucose 6-phosphate. ATP + D-Glucose <=> ADP + D-Glucose 6-phosphate (R00299, EC 2.7.1.2). Catalysed by glucokinase: QWY21_04950.
alpha,alpha-Trehalose => D-Glucose + beta-D-Glucose 1-phosphate. alpha,alpha-Trehalose + Orthophosphate <=> D-Glucose + beta-D-Glucose 1-phosphate (R02727, EC 2.4.1.64). Catalysed by alpha,alpha-trehalose phosphorylase: QWY21_04685.
beta-D-Glucose 1-phosphate <=> D-Glucose 6-phosphate (R11310, EC 5.4.2.6). Catalysed by beta-phosphoglucomutase: pgmB (QWY21_04680).
D-Glucose 6-phosphate <=> D-Fructose 6-phosphate (R00771, EC 5.3.1.9). Catalysed by glucose-6-phosphate isomerase: QWY21_14065.
Cellobiose => D-Glucose. Cellobiose + H2O <=> 2 D-Glucose (R00306, EC 3.2.1.21). Catalysed by beta-glucosidase: QWY21_03420.
6-Phospho-beta-D-glucosyl-(1,4)-D-glucose => D-Glucose 6-phosphate + D-Glucose. 6-Phospho-beta-D-glucosyl-(1,4)-D-glucose + H2O <=> D-Glucose + D-Glucose 6-phosphate (R00839, EC 3.2.1.86). Catalysed by 6-phospho-beta-glucosidase: bglA (QWY21_03045).
Cellodextrin => Cellobiose + D-Glucose. Cellodextrin + (n-2) H2O <=> (n-2) D-Glucose + Cellobiose (R02887, EC 3.2.1.21). Catalysed by beta-glucosidase: QWY21_03420.
Maltose => D-Glucose. Maltose + H2O <=> 2 D-Glucose (R00028, EC 3.2.1.20). Catalysed by alpha-glucosidase: QWY21_03565, QWY21_03570.
Maltose => Maltose 6'-phosphate. Protein N(pi)-phospho-L-histidine + Maltose <=> Protein histidine + Maltose 6'-phosphate (R04111, EC 2.7.1.208). Catalysed by maltose/glucose PTS system EIICB component: QWY21_11260.
Maltose 6'-phosphate => Maltose. Maltose 6'-phosphate + H2O <=> Maltose + Orthophosphate (R10486, EC 3.1.3.90). Catalysed by maltose 6'-phosphate phosphatase: QWY21_19110.
Dextrin => D-Glucose. Dextrin + H2O <=> D-Glucose + Dextrin (R01791, EC 3.2.1.10). Catalysed by oligo-1,6-glucosidase: QWY21_03540.
Sucrose 6'-phosphate => Sucrose. Sucrose 6'-phosphate + H2O <=> Sucrose + Orthophosphate (R00805, EC 3.1.3.24). Catalysed by sucrose-6-phosphatase: QWY21_02650.
Sucrose => D-Glucose + D-Fructose. Sucrose + H2O <=> D-Fructose + D-Glucose (R00801, EC 3.2.1.10, 3.2.1.20, 3.2.1.26). Catalysed by oligo-1,6-glucosidase: QWY21_03540; alpha-glucosidase: QWY21_03565, QWY21_03570; beta-fructofuranosidase: QWY21_11025.
D-Fructose => D-Fructose 6-phosphate. ATP + D-Fructose <=> ADP + D-Fructose 6-phosphate (R00760, EC 2.7.1.4). Catalysed by fructokinase: QWY21_11020, QWY21_16825.
Sucrose => Sucrose 6-phosphate. Sucrose + Protein N(pi)-phospho-L-histidine <=> Sucrose 6-phosphate + Protein histidine (R00811, EC 2.7.1.211). Catalysed by sucrose PTS system EIIBCA or EIIBC component: QWY21_03275.
Sucrose 6-phosphate => D-Fructose + D-Glucose 6-phosphate. Sucrose 6-phosphate + H2O <=> D-Fructose + D-Glucose 6-phosphate (R03921, EC 3.2.1.26). Catalysed by beta-fructofuranosidase: QWY21_11025.
Isomaltose => D-Glucose. Isomaltose + H2O <=> alpha-D-Glucose + D-Glucose (R01718, EC 3.2.1.10). Catalysed by oligo-1,6-glucosidase: QWY21_03540.
beta-D-Glucoside => D-Glucose. beta-D-Glucoside + H2O <=> D-Glucose + ROH (R03527, EC 3.2.1.21). Catalysed by beta-glucosidase: QWY21_03420.

[Modules complete in this genome]
Glycogen biosynthesis, glucose-1P => glycogen/starch (M00854)
